Phosphatidylglycerol biosynthesis in Pseudomonas abyssi

Class: Phospholipid metabolism. Proteins placed by automatic annotation (unreviewed entries).

Sub-pathway: phosphatidylglycerol from CDP-diacylglycerol
Step 2 of 2: phosphatidylglycerophosphatase (EC 3.1.3.27). Genes: CNQ84_18110 (A0A2A3MDK7)
  a 1,2-diacyl-sn-glycero-3-phospho-(1'-sn-glycero-3'-phosphate) + H2O = a 1,2-diacyl-sn-glycero-3-phospho-(1'-sn-glycerol) + phosphate [RHEA:33751]

Not placed at a step:
Other members. Genes: ASB58_18575 (A0ACD6B2K6)
